Pathway: Base excision repair - Blautia hydrogenotrophica
KEGG pathway bhv03410
Organism: Blautia hydrogenotrophica (Prokaryotes > Bacteria > Clostridia > Blautia)
Genes are placed on KEGG's reference pathway by orthology. The organism may not use every step.
Class: Genetic Information Processing > Replication and repair

[Genes]
* BLHYD_32190: hypothetical protein [K03660; EC 3.2.2.-, 4.2.99.18]
* nth_1 (BLHYD_08940): Endonuclease III [K10773; EC 3.2.2.-, 4.2.99.18]
* nth_2 (BLHYD_32390): Endonuclease III [K10773; EC 3.2.2.-, 4.2.99.18]
* ung (BLHYD_18810): Uracil-DNA glycosylase [K03648; EC 3.2.2.27]
* mutY (BLHYD_11660): Adenine DNA glycosylase [K03575; EC 3.2.2.31]
* udg (BLHYD_32570): Type-4 uracil-DNA glycosylase [K21929; EC 3.2.2.27]
* exoA (BLHYD_13790): Exodeoxyribonuclease [K01142; EC 3.1.11.2]
* nfo (BLHYD_10570): putative endonuclease 4 [K01151; EC 3.1.21.2]
* polA (BLHYD_14670): DNA polymerase I [K02335; EC 2.7.7.7]
* recJ (BLHYD_11800): Single-stranded-DNA-specific exonuclease RecJ [K07462; EC 3.1.-.-]
* ligA (BLHYD_13060): DNA ligase [K01972; EC 6.5.1.2]
